Protein neddylation in Rhynchosporium graminicola

Class: Protein modification. Proteins placed by automatic annotation (unreviewed entries).

Other members. Genes: RCO7_06075 (A0A1E1KXU2), RCO7_09694 (A0A1E1L9A0)
